One subsystem of Gut microbiome atlas model msp_1371, a genome-scale metabolic model of unclassified Muribaculaceae (metagenomic species pangenome msp_1371): 12 reactions.
The model file names no subsystems; reactions are grouped by the subsystem or pathway that their identifiers have in BiGG, VMH, KEGG or MetaCyc, so a group may be only a fragment of its pathway.

1. L-Glutamate:NADP+ oxidoreductase (deaminating), EC 1.4.1.3, 1.4.1.4
   NADPH + NH3 + 2-Oxoglutarate + H+ -> H2O + NADP + L-Glutamate  (cytosol)

2. L-Glutamate:ammonia ligase (ADP-forming), EC 6.3.1.2
   ATP + NH3 + L-Glutamate -> ADP + Phosphate + L-Glutamine + H+  (cytosol)

3. L-Glutamate:NADP+ oxidoreductase (transaminating), EC 1.4.1.13
   NADPH + 2-Oxoglutarate + L-Glutamine + H+ -> NADP + 2 L-Glutamate  (cytosol)

4. L-Glutamate 1-carboxy-lyase, EC 4.1.1.15, 4.1.1.19
   L-Glutamate + H+ -> CO2 + GABA  (cytosol)

5. 4-Aminobutanoate:2-oxoglutarate aminotransferase, EC 2.6.1.19
   2-Oxoglutarate + GABA <-> L-Glutamate + 4-Oxobutanoate  (cytosol)

6. L-Aspartate:2-oxoglutarate aminotransferase, EC 2.6.1.1
   2-Oxoglutarate + L-Aspartate <-> L-Glutamate + Oxaloacetate  (cytosol)

7. L-Glutamine amidohydrolase, EC 3.5.1.2, 3.5.1.38, 6.3.5.5
   H2O + L-Glutamine -> NH3 + L-Glutamate  (cytosol)

8. L-Glutamine:D-fructose-6-phosphate aminotransferase (hexose, EC 2.6.1.16
   L-Glutamine + D-fructose-6-phosphate -> L-Glutamate + D-Glucosamine phosphate  (cytosol)

9. L-Asparagine amidohydrolase, EC 3.5.1.1, 3.5.1.38
   H2O + L-Asparagine -> NH3 + L-Aspartate  (cytosol)

10. L-Aspartic acid:oxygen oxidoreductase (deaminating), EC 1.4.3.2, 1.4.3.16
   H2O + O2 + L-Aspartate -> NH3 + H2O2 + Oxaloacetate  (cytosol)

11. L-Citrulline:L-aspartate ligase (AMP-forming), EC 6.3.4.5
   ATP + L-Aspartate + Citrulline <-> PPi + AMP + L-Argininosuccinate  (cytosol)

12. N-(L-Argininosuccinate) arginie-lyase, EC 4.3.2.1
   L-Argininosuccinate -> L-Arginine + Fumarate  (cytosol)

Subsystem: Alanine, aspartate and glutamate metabolism